Succinyl-CoA degradation in Wallemia mellicola CBS 633.66

Class: Ketone metabolism. Proteins placed by automatic annotation (unreviewed entries).

Sub-pathway: acetoacetyl-CoA from succinyl-CoA
Step 1 of 1: 3-oxoacid CoA-transferase (EC 2.8.3.5). Genes: WALSEDRAFT_39070 (I4YAD9)
  a 3-oxo acid + succinyl-CoA = a 3-oxoacyl-CoA + succinate [RHEA:24564]
